ecModel_batch (Yeast-Species-GEMs, ec_Tetrapisispora_blattae_GEM): Valine, leucine and isoleucine biosynthesis
Organism: Henningerozyma blattae
34 reactions and 12 genes.

- L-serine -> ammonium + pyruvate in the cytoplasm. L-serine deaminase (EC 4.3.1.17, 4.3.1.19), encoded by CHA1.
- L-threonine -> 2-oxobutanoate + ammonium in the cytoplasm. L-threonine deaminase (EC 4.3.1.17, 4.3.1.19), encoded by CHA1.
- (2S)-2-isopropyl-3-oxosuccinate [mitochondrion] + H+ [mitochondrion] + 2.2474e-07 prot_I2H598 [cytoplasm] -> 4-methyl-2-oxopentanoate [mitochondrion] + CO2 [mitochondrion]. 2-oxo-4-methyl-3-carboxypentanoate decarboxylation (No1), encoded by BAT1.
- 4-methyl-2-oxopentanoate [mitochondrion] + L-glutamate [mitochondrion] + 2.584e-07 prot_I2H598 [cytoplasm] -> 2-oxoglutarate [mitochondrion] + L-leucine [mitochondrion]. leucine transaminase (reversible) (No1), encoded by BAT1.
- 2-oxoglutarate [mitochondrion] + L-isoleucine [mitochondrion] + 2.584e-07 prot_I2H598 [cytoplasm] -> (S)-3-methyl-2-oxopentanoate [mitochondrion] + L-glutamate [mitochondrion]. isoleucine transaminase (No1), encoded by BAT1.
- (S)-3-methyl-2-oxopentanoate [mitochondrion] + L-glutamate [mitochondrion] + 2.584e-07 prot_I2H598 [cytoplasm] -> 2-oxoglutarate [mitochondrion] + L-isoleucine [mitochondrion]. isoleucine transaminase (reversible) (No1), encoded by BAT1.
- 2-oxoglutarate [mitochondrion] + L-leucine [mitochondrion] + 3.0933e-07 prot_I2H598 [cytoplasm] -> 4-methyl-2-oxopentanoate [mitochondrion] + L-glutamate [mitochondrion]. leucine transaminase (No1), encoded by BAT1.
- 3-methyl-2-oxobutanoate [mitochondrion] + L-glutamate [mitochondrion] + 2.584e-07 prot_I2H598 [cytoplasm] -> 2-oxoglutarate [mitochondrion] + L-valine [mitochondrion]. valine transaminase, mitochondiral (reversible) (No1), encoded by BAT1.
- 2-oxoglutarate [mitochondrion] + L-valine [mitochondrion] + 2.2474e-07 prot_I2H598 [cytoplasm] -> 3-methyl-2-oxobutanoate [mitochondrion] + L-glutamate [mitochondrion]. valine transaminase, mitochondiral (No1), encoded by BAT1.
- 3-methyl-2-oxobutanoate + acetyl-CoA + H2O -> 2-isopropylmalate + CoA + H+ in the mitochondrion. 2-isopropylmalate synthase (EC 2.3.3.13), encoded by LEU4.
- H+ + 2 pyruvate -> pmet_r_0097 in the mitochondrion. acetolactate synthase (arm), encoded by (ILV6 and ILV2) or ILV2.
- 3.4507e-05 prot_I2H3M6 [cytoplasm] + 3.4507e-05 prot_I2H8U8 [cytoplasm] + pmet_r_0097 [mitochondrion] -> 2-acetyllactic acid [mitochondrion] + CO2 [mitochondrion]. acetolactate synthase (No1), encoded by ILV6 and ILV2.
- 2-acetyllactic acid [mitochondrion] + H+ [mitochondrion] + NADPH [mitochondrion] + 0.00039683 prot_I2GWX5 [cytoplasm] -> (R)-2,3-dihydroxy-3-methylbutanoate [mitochondrion] + NADP(+) [mitochondrion]. acetohydroxy acid isomeroreductase (No1), encoded by ILV5.
- (R)-2,3-dihydroxy-3-methylbutanoate -> 3-methyl-2-oxobutanoate + H2O in the mitochondrion. dihydroxy-acid dehydratase (2,3-dihydroxy-3-methylbutanoate) (EC 4.2.1.9), encoded by ILV3.
- 3.4507e-05 prot_I2H8U8 [cytoplasm] + pmet_r_0097 [mitochondrion] -> 2-acetyllactic acid [mitochondrion] + CO2 [mitochondrion]. acetolactate synthase (No2), encoded by ILV2.
- L-threonine [mitochondrion] + 9.6787e-07 prot_I2H1Q1 [cytoplasm] -> 2-oxobutanoate [mitochondrion] + ammonium [mitochondrion]. L-threonine deaminase (No1), encoded by ILV1.
- 2-oxobutanoate + H+ + pyruvate -> pmet_r_0016 in the mitochondrion. 2-aceto-2-hydroxybutanoate synthase (arm), encoded by (ILV6 and ILV2) or ILV2.
- pmet_r_0016 [mitochondrion] + 1.7253e-05 prot_I2H3M6 [cytoplasm] + 1.7253e-05 prot_I2H8U8 [cytoplasm] -> (S)-2-acetyl-2-hydroxybutanoate [mitochondrion] + CO2 [mitochondrion]. 2-aceto-2-hydroxybutanoate synthase (No1), encoded by ILV6 and ILV2.
- (S)-2-acetyl-2-hydroxybutanoate [mitochondrion] + H+ [mitochondrion] + NADPH [mitochondrion] + 0.00039683 prot_I2GWX5 [cytoplasm] -> (2R,3R)-2,3-dihydroxy-3-methylpentanoate [mitochondrion] + NADP(+) [mitochondrion]. ketol-acid reductoisomerase (2-aceto-2-hydroxybutanoate) (No1), encoded by ILV5.
- (2R,3R)-2,3-dihydroxy-3-methylpentanoate -> (S)-3-methyl-2-oxopentanoate + H2O in the mitochondrion. dihydroxy-acid dehydratase (2,3-dihydroxy-3-methylpentanoate) (EC 4.2.1.9), encoded by ILV3.
- pmet_r_0016 [mitochondrion] + 1.7253e-05 prot_I2H8U8 [cytoplasm] -> (S)-2-acetyl-2-hydroxybutanoate [mitochondrion] + CO2 [mitochondrion]. 2-aceto-2-hydroxybutanoate synthase (No2), encoded by ILV2.
- 3-methyl-2-oxobutanoate + acetyl-CoA + H2O -> 2-isopropylmalate + CoA + H+ in the cytoplasm. 2-isopropylmalate synthase (EC 2.3.3.13), encoded by LEU4 or LEU9.
- 2-isopropylmalate + 2.9965e-05 prot_I2GX39 -> 2-isopropylmaleic acid + H2O in the cytoplasm. 2-isopropylmalate hydratase (reversible) (No1), encoded by LEU1.
- 2-isopropylmaleic acid + H2O + 2.9965e-05 prot_I2GX39 -> 2-isopropylmalate in the cytoplasm. 2-isopropylmalate hydratase (No1), encoded by LEU1.
- 2-isopropylmaleic acid + H2O + 2.9965e-05 prot_I2GX39 -> (2R,3S)-3-isopropylmalate in the cytoplasm. 3-isopropylmalate dehydratase (reversible) (No1), encoded by LEU1.
- (2R,3S)-3-isopropylmalate + NAD -> (2S)-2-isopropyl-3-oxosuccinate + H+ + NADH in the cytoplasm. 3-isopropylmalate dehydrogenase (EC 1.1.1.85), encoded by LEU2.
- (2S)-2-isopropyl-3-oxosuccinate + H+ -> 4-methyl-2-oxopentanoate + CO2 in the cytoplasm. 2-oxo-4-methyl-3-carboxypentanoate decarboxylation (EC 2.6.1.42), encoded by BAT2.
- 4-methyl-2-oxopentanoate + L-glutamate -> 2-oxoglutarate + L-leucine in the cytoplasm. leucine transaminase (reversible) (EC 2.6.1.42), encoded by BAT2.
- 2-oxoglutarate + L-isoleucine -> (S)-3-methyl-2-oxopentanoate + L-glutamate in the cytoplasm. isoleucine transaminase (EC 2.6.1.42), encoded by BAT2.
- (S)-3-methyl-2-oxopentanoate + L-glutamate -> 2-oxoglutarate + L-isoleucine in the cytoplasm. isoleucine transaminase (reversible) (EC 2.6.1.42), encoded by BAT2.
- 2-oxoglutarate + L-leucine -> 4-methyl-2-oxopentanoate + L-glutamate in the cytoplasm. leucine transaminase (EC 2.6.1.42), encoded by BAT2.
- 3-methyl-2-oxobutanoate + L-glutamate -> 2-oxoglutarate + L-valine in the cytoplasm. valine transaminase (reversible) (EC 2.6.1.42), encoded by BAT2.
- 2-oxoglutarate + L-valine -> 3-methyl-2-oxobutanoate + L-glutamate in the cytoplasm. valine transaminase (EC 2.6.1.42), encoded by BAT2.
- (2R,3S)-3-isopropylmalate + 2.9965e-05 prot_I2GX39 -> 2-isopropylmaleic acid + H2O in the cytoplasm. 3-isopropylmalate dehydratase (No1), encoded by LEU1.